Organism: Arabidopsis thaliana
Source: MapMan bin assignment (MapMan store resource 532)

Genes assigned to this bin (2):
- MEMB11 (membrin 11)
- MEMB12 (membrin 12)

MapMan bin: Vesicle trafficking > multi-pathway trafficking regulation > target membrane fusion > SNARE membrane fusion complexes > Qb-type SNARE components > membrin-group component
Identifier: 22.5.3.1.2.2
Parent bin: Vesicle trafficking > multi-pathway trafficking regulation > target membrane fusion > SNARE membrane fusion complexes > Qb-type SNARE components
